Pathway: Carbapenem biosynthesis - Cnuibacter physcomitrellae
KEGG pathway cphy00332
Organism: Cnuibacter physcomitrellae (Prokaryotes > Bacteria > Actinomycetota > Cnuibacter)
Derived from the reference map by orthology, which does not show that the pathway is active here.
Class: Metabolism > Biosynthesis of other secondary metabolites

Reactions
* L-Glutamate => L-Glutamyl 5-phosphate. ATP + L-Glutamate <=> ADP + L-Glutamyl 5-phosphate (R00239, EC 2.7.2.11). Catalysed by glutamate 5-kinase: B5808_07750.
* L-Glutamyl 5-phosphate => L-Glutamate 5-semialdehyde. L-Glutamate 5-semialdehyde + Orthophosphate + NADP+ <=> L-Glutamyl 5-phosphate + NADPH + H+ (R03313, EC 1.2.1.41). Catalysed by glutamate-5-semialdehyde dehydrogenase: B5808_07755.
